Organism: Micromonas commoda
Source: MapMan bin assignment (PLAZA 5.0)

Genes assigned to this bin (1):
- MCO15G483

MapMan bin: Cell wall organisation > hemicellulose > xyloglucan > modification and degradation > xyloglucan O-acetyltransferase (AXY9)
Identifier: 21.2.1.2.1
Parent bin: Cell wall organisation > hemicellulose > xyloglucan > modification and degradation
